Pathway: Taurine and hypotaurine metabolism - Fusobacterium gonidiaformans
KEGG pathway fgo00430
Organism: Fusobacterium gonidiaformans (Prokaryotes > Bacteria > Fusobacteriota > Fusobacterium)
Genes are placed on KEGG's reference pathway by orthology. The organism may not use every step.
Class: Metabolism > Metabolism of other amino acids

Phosphate acetyltransferase-acetate kinase pathway, acetyl-CoA => acetate (module M00579, complete in this genome):
1. Acetyl-CoA <=> Acetyl phosphate. Acetyl-CoA + Orthophosphate <=> CoA + Acetyl phosphate (R00230, EC 2.3.1.8). Catalysed by phosphate acetyltransferase: pta (C4N16_07985).
2. Acetyl phosphate <=> Acetate. ATP + Acetate <=> ADP + Acetyl phosphate (R00315, EC 2.7.2.1). Catalysed by acetate kinase: C4N16_07980.

Further reactions:
L-Glutamate => 2-Oxoglutarate. L-Glutamate + NAD+ + H2O <=> 2-Oxoglutarate + Ammonia + NADH + H+ (R00243, EC 1.4.1.2). Catalysed by glutamate dehydrogenase: C4N16_07385.
Taurine => 5-L-Glutamyl-taurine. (5-L-Glutamyl)-peptide + Taurine <=> Peptide + 5-L-Glutamyl-taurine (R01687, EC 2.3.2.2). Catalysed by gamma-glutamyltranspeptidase / glutathione hydrolase: ggt (C4N16_06060).

Modules complete in this genome:
Phosphate acetyltransferase-acetate kinase pathway, acetyl-CoA => acetate (M00579)
